EMBL GEMs Terriglobus saanensis SP1PR4, a genome-scale metabolic model of Terriglobus saanensis SP1PR4: subsystems with one or two reactions
The model file names no subsystems; reactions are grouped by the subsystem or pathway that their identifiers have in BiGG, VMH, KEGG or MetaCyc, so a group may be only a fragment of its pathway.

- (R)-3-Hydroxytetradecanoyl-[acyl-carrier protein] + Coenzyme A <=> Acyl carrier protein + (R)-3-hydroxytetradecanoyl-coa in the cytosol. 3 Hydroxyacyl ACPCoA Transacylase, no gene assigned.
- 3-Oxotetradecanoyl-CoA + H+ + Nicotinamide adenine dinucleotide phosphate - reduced <=> Nicotinamide adenine dinucleotide phosphate + (R)-3-hydroxytetradecanoyl-coa in the cytosol. 3R  3 Hydroxyacyl CoANADP oxidoreductase (EC 1.1.1.36), encoded by WP_013570618.1.
Subsystem: PHAs Metabolism

- H2O + Nicotinamide adenine dinucleotide + 2-Hydroxy-5-carboxymethylmuconate-Semialdehyde => 2 H+ + Nicotinamide adenine dinucleotide - reduced + 5-Carboxymethyl-2-hydroxymuconate in the cytosol. 4 carboxy 2 hydroxymuconate 6 semialdehyde dehydrogenase (EC 1.2.1.60), no gene assigned.
- 2-Hydroxyhepta-2-4-dienedioate <=> 2-Oxohept-3-ene-1,7-dioate in the cytosol. 2-hydroxyhepta-2,4-diene-1,7-dioate isomerase, encoded by WP_013568657.1.
Subsystem: Tyrosine metabolism

- 2 H2O + Alpha-L-Arabinan (3 subunits) => 3 L-Arabinose in the extracellular space. Alpha-N-arabinofuranosidase, encoded by WP_013568248.1.
Subsystem: Pentose and glucuronate interconversions

- N-Acetyl-D-glucosamine 6-phosphate <=> N-Acetyl-D-glucosamine 1-phosphate in the cytosol. Phosphoacetylglucosamine mutase (EC 5.4.2.3), encoded by WP_013567818.1.
Subsystem: Aminosugars metabolism

- DAMP + DATP <=> 2 DADP in the cytosol. Adenylate kinase (d form), encoded by WP_013569702.1.
- ATP + H+ + Sulfate => Adenosine 5'-phosphosulfate + Diphosphate in the cytosol. Sulfate adenylyltransferase (EC 2.7.7.4), encoded by WP_013570120.1 and WP_013570121.1.
Subsystem: Nucleotides

- 5-amino-1-(5-phospho-D-ribosyl)imidazole + 2 H+ => 4-Amino-5-hydroxymethyl-2-methylpyrimidine + Glycolaldehyde + Phosphate in the cytosol. 4 amino 5 hydroxymethyl 2 methylpyrimidine synthetase, encoded by WP_013568303.1.
Subsystem: Thiamine metabolism

- 5-amino-1-(5-phospho-D-ribosyl)imidazole + H2O => 4-Amino-5-hydroxymethyl-2-methylpyrimidine + Glycolaldehyde + 0.5 O2 + Phosphate in the cytosol. 4 amino 5 hydroxymethyl 2 methylpyrimidine synthetase, encoded by WP_013568303.1.
Subsystem: Coenzymes and prosthetic groups

- 5-amino-1-(5-phospho-D-ribosyl)imidazole + ATP + CO2 + H2O => 5-amino-1-(5-phospho-D-ribosyl)imidazole-4-carboxylate + ADP + 2 H+ + Phosphate in the cytosol. Phosphoribosylaminoimidazole carboxylase  ATP dependent, encoded by WP_013566653.1 and WP_083811862.1.
Subsystem: Purine metabolism (De novo)

- D-Glyceraldehyde + H+ + Nicotinamide adenine dinucleotide phosphate - reduced => Glycerol + Nicotinamide adenine dinucleotide phosphate in the cytosol. Alcohol dehydrogenase  glycerol  NADP (EC 1.1.1.72), encoded by WP_013566603.1 or WP_013568202.1 or WP_013570445.1.
Subsystem: Glycerolipid metabolism

- Hydrogen peroxide + Methanol => Formaldehyde + 2 H2O in the cytosol. Peroxidase (multiple substrates) (EC 1.11.1.7), encoded by WP_083811858.1.
- Formaldehyde + H2O + Nicotinamide adenine dinucleotide => Formate + 2 H+ + Nicotinamide adenine dinucleotide - reduced in the cytosol. Aldehyde dehydrogenase  formaldehyde  NAD (EC 1.2.1.46), encoded by WP_013567812.1.
Subsystem: Redox Metabolism

- Betaine aldehyde + H2O + Nicotinamide adenine dinucleotide phosphate => Glycine betaine + 2 H+ + Nicotinamide adenine dinucleotide phosphate - reduced in the cytosol. Betaine-aldehyde dehydrogenase (EC 1.2.1.8), no gene assigned.
- H2O + Choline sulfate => Choline + H+ + Sulfate in the cytosol. CHOLINE-SULFATASE-RXN (EC 3.1.6.6), encoded by WP_013569274.1.
Subsystem: Alternate Carbon and Nitrogen source, Amines and Polyamines Metabolism

- H2O + Cellobiose => 2 D-Glucose in the cytosol. Beta-glucosidase (EC 3.2.1.74), encoded by WP_013566976.1 or WP_013567384.1.
- H2O + Maltose => 2 D-Glucose in the cytosol. Alpha glucosidase (EC 3.2.1.20), encoded by WP_013568747.1 or WP_013569830.1 or WP_013570712.1.
Subsystem: Starch and sucrose metabolism

- Choline + Nicotinamide adenine dinucleotide => Betaine aldehyde + H+ + Nicotinamide adenine dinucleotide - reduced in the cytosol. Choline dehydrogenase (EC 1.1.1.1), encoded by WP_013567763.1 or WP_013569331.1.
- D-Alanine + H2O + O2 => Hydrogen peroxide + Ammonium + Pyruvate in the cytosol. D amino acid oxidase (EC 1.4.3.3), encoded by WP_013569690.1.
Subsystem: Other Amino Acid Metabolism

- Choline + Flavin adenine dinucleotide oxidized => Betaine aldehyde + Flavin adenine dinucleotide reduced in the cytosol. Choline dehydrogenase  FAD dependent (EC 1.1.99.1), encoded by WP_041586103.1.
Subsystem: Other function

- ATP [cytosol] + H2O [cytosol] + Choline sulfate [periplasm] => ADP [cytosol] + H+ [cytosol] + Phosphate [cytosol] + Choline sulfate [cytosol]. Choline sulfate ABC transporter, no gene assigned.
Subsystem: Transport, ABC system

- 2-Dehydro-3-deoxy-D-gluconate [extracellular space] + H+ [extracellular space] <=> 2-Dehydro-3-deoxy-D-gluconate [cytosol] + H+ [cytosol]. 2-dehydro-3-deoxy-D-gluconate transport via proton symport, reversible, no gene assigned.
- H+ [extracellular space] + D-Sorbitol [extracellular space] => H+ [cytosol] + D-Sorbitol [cytosol]. D sorbitol transport in via proton symport, no gene assigned.
Subsystem: Secondary transporters

- 5,6-dihydrouracil + H2O => H+ + N-Carbamoyl-beta-alanine in the cytosol. Dihydropyrimidinase (5,6-dihydrouracil) (EC 3.5.2.2), no gene assigned.
- 2 H+ + H2O + N-Carbamoyl-beta-alanine => Beta-Alanine + CO2 + Ammonium in the cytosol. B-ureidopropionase (EC 3.5.1.6), encoded by WP_013569966.1.
Subsystem: Pyrimidine catabolism

- GTP + 3 H2O => Formate + 2 H+ + Diphosphate + 2 5 Diamino 6 hydroxy 4 5 phosphoribosylamino pyrimidine in the cytosol. GTP cyclohydrolase II, encoded by WP_013569133.1.
- H+ + H2O + 2 5 Diamino 6 hydroxy 4 5 phosphoribosylamino pyrimidine => 5-Amino-6-(5'-phosphoribosylamino)uracil + Ammonium in the cytosol. Diaminohydroxyphosphoribosylaminopyrimidine deaminase, encoded by WP_013569631.1.
Subsystem: Riboflavin metabolism

- ATP + Coenzyme A + Hexadecanoate (n-C16:0) => AMP + Palmitoyl-CoA (n-C16:0CoA) + Diphosphate in the cytosol. Fatty acid  CoA ligase  hexadecanoate (EC 6.2.1.3), encoded by WP_013568585.1.
Subsystem: Fatty acid activation

- Reduced FMN + O2 + Taurine => Aminoacetaldehyde + FMN + H+ + H2O + Sulfite in the cytosol. FMNH2 dependent monooxygenase, encoded by WP_086011175.1.
- 3 H2O + 3 Nicotinamide adenine dinucleotide phosphate + Methanethiol <=> 4 H+ + Methanesulfonate + 3 Nicotinamide adenine dinucleotide phosphate - reduced in the cytosol. Metanesulfonate reductase  NADPH2 (EC 1.8.2.2), no gene assigned.
Subsystem: Sulfur metabolism

- Glycine + H+ + Lipoylprotein => CO2 + S Aminomethyldihydrolipoylprotein in the cytosol. Glycine-cleavage complex (EC 1.4.4.2), encoded by (WP_013569573.1 and WP_013569575.1) or (WP_013569571.1 and WP_013569573.1 and WP_013569575.1 and WP_013570547.1).
Subsystem: Glycine, serine and threonine metabolism

- 5,6,7,8-Tetrahydrofolate + S Aminomethyldihydrolipoylprotein => 5,10-Methylenetetrahydrofolate + Ammonium + Dihydrolipolprotein in the cytosol. Glycine cleavage complex (EC 2.1.2.10), encoded by WP_013569570.1 or (WP_013569570.1 and WP_013569571.1).
Subsystem: One carbon pool by folate

- 3 H2O + Beta-1,3/1,4-glucan (Barley, n=4, Glc beta1->3,4 Glc) => 4 D-Glucose in the cytosol. Glucan hydrolysis by beta-1,4- and beta-1,3 glucosidase, encoded by WP_013566976.1 or WP_013567384.1 or WP_013570544.1.
- 5 H2O + Beta-1,3/1,4-glucan (Barley, n=6, Glc beta1->3,4 Glc) => 6 D-Glucose in the cytosol. Glucan hydrolysis by beta-1,4- and beta-1,3 glucosidase, encoded by WP_013566976.1 or WP_013567384.1 or WP_013570544.1.
Subsystem: Glucan Metabolism

- Glyoxylate + H+ + Nicotinamide adenine dinucleotide - reduced => Glycolate + Nicotinamide adenine dinucleotide in the cytosol. Glycolate dehydrogenase (NAD) (EC 1.1.1.79), encoded by WP_013567120.1 or WP_013568087.1 or WP_013570641.1.
- Glyoxylate + H+ + Nicotinamide adenine dinucleotide phosphate - reduced => Glycolate + Nicotinamide adenine dinucleotide phosphate in the cytosol. Glycolate dehydrogenase (NADP) (EC 1.1.1.79), encoded by WP_013567120.1 or WP_013570641.1.
Subsystem: Glyoxylate Metabolism

- (R)-S-Lactoylglutathione <=> Reduced glutathione + Methylglyoxal in the cytosol. Glyoxalase I; Ni-dependent (EC 4.4.1.5), no gene assigned.
Subsystem: Calvin cycle/Pentose phosphate pathway

- 2 Reduced glutathione + Hydrogen peroxide => Oxidized glutathione + 2 H2O in the cytosol. Glutathione peridoxase (EC 1.11.1.9), encoded by WP_013566615.1 or WP_013570388.1.
Subsystem: Glutathione metabolism

- H2O + Laminaribiose => 2 D-Glucose in the cytosol. Laminaribiase, encoded by WP_013566976.1 or WP_013567384.1.
- 14 H2O + Laminarin (n=30 repeat units, beta -1,3 glc) => 15 Laminaribiose in the extracellular space. Laminarinase (extracellular), encoded by WP_013570544.1.
Subsystem: Laminarine Metabolism

- 2-C-methyl-D-erythritol 2,4-cyclodiphosphate + H+ => 1-hydroxy-2-methyl-2-(E)-butenyl 4-diphosphate + H2O in the cytosol. 2C-methyl-D-erythritol 2,4 cyclodiphosphate dehydratase, encoded by WP_013567588.1.
Subsystem: Polyprenyl Metabolism

- 2-C-methyl-D-erythritol 2,4-cyclodiphosphate + Nicotinamide adenine dinucleotide phosphate - reduced => 1-hydroxy-2-methyl-2-(E)-butenyl 4-diphosphate + H2O + Nicotinamide adenine dinucleotide phosphate in the cytosol. 2C-methyl-D-erythritol 2,4 cyclodiphosphate dehydratase, encoded by WP_013567588.1.
Subsystem: Terpenoid backbone biosynthesis

- D-Glucose 6-phosphate => 1D-myo-Inositol 1-phosphate in the cytosol. Myo Inositol 1 phosphate synthase (EC 5.5.1.4), encoded by WP_013567581.1.
Subsystem: Inositol phosphate metabolism

- Maltoheptaose => Maltooligosyltrehalose in the cytosol. MOTS, encoded by WP_013569971.1.
- H2O + Maltooligosyltrehalose => Maltopentaose + Trehalose in the cytosol. MOTH, encoded by WP_013569970.1.
Subsystem: Sugar Metabolism

- H+ + Ammonia <=> Ammonium in the cytosol. Ammomnium proton dissociation, spontaneous (no gene).
Subsystem: Other

- ATP + H2O => ADP + H+ + Phosphate in the cytosol. Nucleoside-triphosphatase (ATP) (EC 3.6.4.9), encoded by WP_013567243.1 or WP_013569522.1.
- ATP + H2O => ADP + H+ + Phosphate in the cytosol. ATP maintenance requirement (EC 3.6.1.15, 3.6.1.3, 3.6.1.5), spontaneous (no gene).
Subsystem: Biomass and maintenance functions

- 2 H+ [cytosol] + Nitrate [cytosol] + Menaquinol 7 [cytosol] => H2O [cytosol] + Nitrite [cytosol] + 2 H+ [extracellular space] + Menaquinone 7 [cytosol]. Nitrate reductase, no gene assigned.
Subsystem: Membrane bioenergetics

- H+ + Oxalate => CO2 + Formate in the cytosol. Oxalate decarboxylase (EC 4.1.1.2), encoded by WP_013566614.1 or WP_013567788.1.
Subsystem: Photorespiration/Glyoxylate Degredation

- H+ + Pyruvate + Lipoamide => CO2 + S-Acetyldihydrolipoamide in the cytosol. Pyruvate dehydrogenase (lipoamide) (EC 1.2.4.1), encoded by WP_013566586.1 or WP_013568707.1.
- Coenzyme A + S-Acetyldihydrolipoamide <=> Acetyl-CoA + Dihydrolipoamide in the cytosol. Pyruvate dehydrogenase (dihydrolipoamide) reversible (EC 2.3.1.12), no gene assigned.
Subsystem: Gluconeogenesis

- H+ + L-Phenylalanine => CO2 + Phenethylamine in the cytosol. L-Phenylalanine carboxy-lyase (EC 4.1.1.53), no gene assigned.
- H2O + O2 + Phenethylamine => Hydrogen peroxide + Ammonium + Phenylacetaldehyde in the cytosol. Phenethylamine oxidase (EC 1.4.3.6), encoded by WP_041585887.1.
Subsystem: Phenylalanine metabolism

- ATP + Diphosphate => ADP + Inorganic triphosphate in the cytosol. Polyphosphate kinase, encoded by WP_013567895.1 or WP_013569563.1.
- ATP + Phosphate => ADP + Diphosphate in the cytosol. Polyphosphate kinase, encoded by WP_013569563.1.
Subsystem: Respiration

- H2O + Raffinose => D-Fructose + Melibiose in the cytosol. Raffinose hydrolyzing enzyme (EC 3.2.1.26), encoded by WP_013568826.1.
Subsystem: Raffinose Metabolism

- H2O + Raffinose => D-Fructose + Melibiose in the periplasm. Raffinose hydrolase (EC 3.2.1.26), encoded by WP_013568826.1.
Subsystem: Alternate Carbon source

- Pyruvate + L-Serine <=> L-Alanine + Hydroxypyruvate in the cytosol. Serine-pyruvate aminotransferase (EC 2.6.1.51), encoded by WP_013567117.1.
Subsystem: Alanine, aspartate and glutamate metabolism

- 4 H+ + 3 Nicotinamide adenine dinucleotide phosphate - reduced + Sulfite => 3 H2O + Hydrogen sulfide + 3 Nicotinamide adenine dinucleotide phosphate in the cytosol. Sulfite reductase  NADPH2 (EC 1.8.1.2), encoded by WP_013567685.1.
Subsystem: Phosphate and sulfur

- Hydrogen peroxide + Reduced thioredoxin => 2 H2O + Oxidized thioredoxin in the cytosol. Hydrogen peroxide reductase (thioredoxin) (EC 1.11.1.16), encoded by WP_013570388.1 or (WP_013569082.1 and WP_013569793.1) or (WP_013569256.1 and WP_013569793.1).
Subsystem: Cofactor and Prosthetic Group Metabolism

- 2-Oxoglutarate + L-Tryptophan <=> L-Glutamate + Indolepyruvate in the cytosol. Tryptophan transaminase (EC 2.6.1.27), encoded by WP_013569080.1.
Subsystem: Tryptophan metabolism